Phosphotransferase system (PTS) - Lactobacillus intestinalis
KEGG pathway liq02060
Organism: Lactobacillus intestinalis (Prokaryotes > Bacteria > Bacilli > Lactobacillus)
Genes are placed on KEGG's reference pathway by orthology. The organism may not use every step.
Class: Environmental Information Processing > Membrane transport

The phosphoenolpyruvate (PEP)-dependent phosphotransferase system (PTS) is a major mechanism used by bacteria for uptake of carbohydrates, particularly hexoses, hexitols, and disaccharides, where the source of energy is from PEP. The PTS consists of two general components, enzyme I (EI) and histidine phosphocarrier protein (HPr), and of membrane-bound sugar specific permeases (enzymes II). Each enzyme II (EII) complex consists of one or two hydrophobic integral membrane domains (domains C and D) and two hydrophilic domains (domains A and B). EII complexes may exist as distinct proteins or as a single multidomain protein. The PTS catalyzes the uptake of carbohydrates and their conversion into their respective phosphoesters during transport. There are four successive phosphoryl transfers in the PTS. Initial autophosphorylation of EI, using PEP as a substrate, is followed by transfer of the phosphoryl group from EI to HPr. EIIA catalyzes the self-phosphoryl transfer from HPr after which the phosphoryl group is transferred to histidine or cysteine residues of EIIB. The sugar is transported through the membrane-bound EIIC and is phosphorylated by the appropriate sugar-specific EIIB.

Interactions and regulation (reference wiring, genes placed by orthology)
  Key: -> activation, -| inhibition, => induced expression, =| repressed expression, --- binding, -+- dissociation, ..> indirect effect, -/- lost interaction, ... state change.
  ptsP -> KBW87_05855 [ptsH] (phosphorylation)
  KBW87_05855 [ptsH] -> KBW87_02105 [scrA]; the complex of KBW87_02560 [celB]/KBW87_04520 [celB]/KBW87_07695 [celB] + KBW87_04565 [celA] + KBW87_04560 [celC]; KBW87_05360 [cmtB]/KBW87_05365 [mtlA]; the complex of KBW87_06275 [manZ]/KBW87_06390 [manZ] + KBW87_06280 [manY]/KBW87_06395 [manY] + KBW87_06285 [manX]/KBW87_06400 [manX]; KBW87_05785 [srlB]; KBW87_08615 [gatC]; KBW87_00675 [gatA] (phosphorylation)
  The complex of KBW87_06275 [manZ]/KBW87_06390 [manZ] + KBW87_06280 [manY]/KBW87_06395 [manY] + KBW87_06285 [manX]/KBW87_06400 [manX] is linked to D-Mannose 6-phosphate (relation type not given)
  KBW87_02105 [scrA] is linked to Sucrose 6-phosphate (relation type not given)
  KBW87_08615 [gatC] is linked to Galactitol 1-phosphate (relation type not given)
  KBW87_05785 [srlB] is linked to Sorbitol 6-phosphate (relation type not given)
  KBW87_05360 [cmtB]/KBW87_05365 [mtlA] is linked to D-Mannitol 1-phosphate (relation type not given)
  KBW87_00675 [gatA] is linked to D-Galactose 6-phosphate (relation type not given)
  The complex of KBW87_02560 [celB]/KBW87_04520 [celB]/KBW87_07695 [celB] + KBW87_04565 [celA] + KBW87_04560 [celC] is linked to N,N'-Diacetylchitobiose 6'-phosphate/6-Phospho-beta-D-glucosyl-(1,4)-D-glucose (relation type not given)
  KBW87_05855 [ptsH] -> KBW87_07270 [fruA] (phosphorylation)
  D-Mannose is linked to the complex of KBW87_06275 [manZ]/KBW87_06390 [manZ] + KBW87_06280 [manY]/KBW87_06395 [manY] + KBW87_06285 [manX]/KBW87_06400 [manX] (relation type not given)
  pfkB is linked to beta-D-Fructose 1,6-bisphosphate (relation type not given)
  Sucrose is linked to KBW87_02105 [scrA] (relation type not given)
  D-Sorbitol is linked to KBW87_05785 [srlB] (relation type not given)
  Galactitol is linked to KBW87_08615 [gatC] (relation type not given)
  Mannitol is linked to KBW87_05360 [cmtB]/KBW87_05365 [mtlA] (relation type not given)
  D-Galactose is linked to KBW87_00675 [gatA] (relation type not given)
  Cellobiose/Chitobiose is linked to the complex of KBW87_02560 [celB]/KBW87_04520 [celB]/KBW87_07695 [celB] + KBW87_04565 [celA] + KBW87_04560 [celC] (relation type not given)

Genes
  ptsP (KBW87_05850): phosphoenolpyruvate--protein phosphotransferase [K08483; EC 2.7.3.9]
  KBW87_05855: phosphocarrier protein HPr [K02784]
  KBW87_02105: PTS beta-glucoside transporter subunit IIBCA [K02810; EC 2.7.1.211]
  KBW87_05360: PTS sugar transporter subunit IIA [K02798; EC 2.7.1.197]
  KBW87_05365: PTS mannitol transporter subunit IICBA [K02800; EC 2.7.1.197]
  KBW87_04560: PTS lactose/cellobiose transporter subunit IIA [K02759; EC 2.7.1.196, 2.7.1.205]
  KBW87_04565: PTS sugar transporter subunit IIB [K02760; EC 2.7.1.196, 2.7.1.205]
  KBW87_02560: PTS sugar transporter subunit IIC [K02761]
  KBW87_04520: PTS sugar transporter subunit IIC [K02761]
  KBW87_07695: PTS sugar transporter subunit IIC [K02761]
  KBW87_06285: PTS sugar transporter subunit IIB [K02794; EC 2.7.1.191]
  KBW87_06400: PTS sugar transporter subunit IIB [K02794; EC 2.7.1.191]
  KBW87_06280: PTS sugar transporter subunit IIC [K02795]
  KBW87_06395: PTS mannose/fructose/sorbose transporter subunit IIC [K02795]
  KBW87_06275: PTS system mannose/fructose/sorbose family transporter subunit IID [K02796]
  KBW87_06390: PTS mannose/fructose/sorbose transporter family subunit IID [K02796]
  KBW87_05785: PTS glucitol/sorbitol transporter subunit IIA [K02781; EC 2.7.1.198]
  KBW87_08615: PTS sugar transporter subunit IIC [K02775]
  KBW87_00675: PTS sugar transporter subunit IIA [K20112; EC 2.7.1.204]
  KBW87_07270: PTS sugar transporter subunit IIA [K02770; EC 2.7.1.202]
  pfkB (KBW87_07275): 1-phosphofructokinase [K00882; EC 2.7.1.56]

Compounds on the reference map, across all species
Pyruvate; D-Glucose; Ascorbate; Phosphoenolpyruvate; Sucrose; D-Glucose 6-phosphate; D-Fructose; D-Galactose; N-Acetyl-D-glucosamine; D-Mannose; Cellobiose; Maltose; Lactose; D-Mannose 6-phosphate; D-Glucosamine; D-Glucosamine 6-phosphate; D-Fructose 1,6-bisphosphate; N-Acetyl-D-glucosamine 6-phosphate; Mannitol; D-Mannitol 1-phosphate; alpha,alpha'-Trehalose 6-phosphate; Nitrogen; D-Sorbitol; alpha,alpha-Trehalose; D-Fructose 1-phosphate; Sorbitol 6-phosphate; D-Galactose 6-phosphate; N-Acetyl-D-galactosamine; Salicin; Sorbose; Chitobiose; Galactitol; D-Glucoside; D-Galactosamine; N-Acetylmuramate; Sorbose 1-phosphate; Maltose 6'-phosphate; 2-Amino-2-deoxy-D-gluconate; 6-Phospho-beta-D-glucosyl-(1,4)-D-glucose; Lactose 6'-phosphate; Arbutin; Arbutin 6-phosphate; Salicin 6-phosphate; Galactitol 1-phosphate; N-Acetyl-D-galactosamine 6-phosphate; D-Galactosamine 6-phosphate; 2-O-(alpha-D-Mannosyl)-D-glycerate; L-Ascorbate 6-phosphate; Fructoselysine; Fructoselysine 6-phosphate; Sucrose 6-phosphate; N-Acetylmuramic acid 6-phosphate; 2-O-(6-Phospho-alpha-mannosyl)-D-glycerate; D-Glucosaminate-6-phosphate; Glucoselysine; Glucoselysine-6-phosphate; N,N'-Diacetylchitobiose 6'-phosphate

Related pathways
  Fructose and mannose metabolism
